A KEGG organism pathway
Organism: Geospiza fortis (medium ground-finch) (Eukaryotes > Animals > Birds > Passeriformes)
Genes are placed on KEGG's reference pathway by orthology. The organism may not use every step.

## Genes
  SRP54 (102035607): signal recognition particle 54 [K03106; EC 3.6.5.4]
  SEC61A1 (102043686): Sec61 translocon alpha 1 subunit [K10956]
  SEC61A2 (102045195): Sec61 translocon alpha 2 subunit [K10956]
  SEC61G (102038066): Sec61 translocon gamma subunit [K07342]
  SEC62 (102043941): SEC62 homolog, preprotein translocation factor [K12275]
  SEC63 (102033653): SEC63 homolog, protein translocation regulator [K09540]
  HSPA5 (102035853): heat shock protein family A (Hsp70) member 5 [K09490; EC 5.6.1.10]
  SRP9 (102044198): signal recognition particle 9 [K03109]
  SRP14 (102032255): signal recognition particle 14 [K03104]
  SRP72 (102032256): signal recognition particle 72 [K03108]
  SRP68 (102036259): signal recognition particle 68 [K03107]
  SRP19 (102041191): signal recognition particle 19 [K03105]
  SRPRA (102039208): SRP receptor alpha subunit [K13431]
  SRPRB (102042811): SRP receptor beta subunit [K12272]
  GET4 (102031379): golgi to ER traffic protein 4 [K23387]
  SGTA (102032135): small glutamine rich tetratricopeptide repeat containing alpha [K16365]
  GET1 (102034311): tryptophan rich basic protein [K22384]
  TMEM208 (102045572): transmembrane protein 208 [K27164]
  SPCS1 (102032443): signal peptidase complex subunit 1 [K12946; EC 3.4.-.-]
  SPCS2 (102038200): signal peptidase complex subunit 2 [K12947; EC 3.4.-.-]
  SPCS3 (102033191): signal peptidase complex subunit 3 [K12948; EC 3.4.-.-]
  SEC11C (102031750): SEC11 homolog C, signal peptidase complex subunit [K13280; EC 3.4.21.89]
  SEC11A (102031960): SEC11 homolog A, signal peptidase complex subunit [K13280; EC 3.4.21.89]
  IMMP1L (102040511): inner mitochondrial membrane peptidase subunit 1 [K09647; EC 3.4.21.-]
  IMMP2L (102038292): inner mitochondrial membrane peptidase subunit 2 [K09648; EC 3.4.21.-]

Name of this pathway: Protein export - Geospiza fortis (medium ground-finch)
KEGG pathway gfr03060
Class: Genetic Information Processing > Folding, sorting and degradation

The protein export is the active transport of proteins from the cytoplasm to the exterior of the cell, or to the periplasmic compartment in Gram-negative bacteria. The sec dependent pathway is the general protein export system that transports newly synthesized proteins into or across the cell membrane. The translocation channel is formed from a conserved trimeric membrane protein complex, called the Sec61/SecY complex. The twin-arginine translocation (Tat) pathway is another protein transport system that transports folded proteins in bacteria, archaea, and chloroplasts. Many Tat systems comprise three functionally different membrane proteins, TatA, TatB, and TatC, but TatA and TatE seem to have overlapping functions, with TatA having by far the more important role.
